# NPDC1
Organism: Pan troglodytes

Receptors in cell-cell communication lists:
1. PILRA: listed by ConnectomeDB2025; inferred from the human pair; PMID 22396535